Pathway: Carbon fixation in photosynthetic organisms - Kaistella sp. 97-N-M2
KEGG pathway kaq00710
Organism: Kaistella sp. 97-N-M2 (Prokaryotes > Bacteria > Bacteroidota > Kaistella)
Derived from the reference map by orthology, which does not show that the pathway is active here.
Only part of this genome's gene assignments is listed here.
Class: Metabolism > Energy metabolism

[Reductive pentose phosphate cycle (Calvin cycle) (module M00165, partly present)]
1) CO2 + D-Ribulose 1,5-bisphosphate => 3-Phospho-D-glycerate. Reaction R00024.
2) 3-Phospho-D-glycerate => 3-Phospho-D-glyceroyl phosphate. Reaction R01512.
3) 3-Phospho-D-glyceroyl phosphate => D-Glyceraldehyde 3-phosphate. D-Glyceraldehyde 3-phosphate + Orthophosphate + NAD+ <=> 3-Phospho-D-glyceroyl phosphate + NADH + H+ (R01061, EC 1.2.1.12). Catalysed by glyceraldehyde 3-phosphate dehydrogenase (phosphorylating): gap (L0B70_02000).
4) D-Glyceraldehyde 3-phosphate <=> Glycerone phosphate (R01015, EC 5.3.1.1). Catalysed by triosephosphate isomerase (TIM): tpiA (L0B70_00185).
5) D-Glyceraldehyde 3-phosphate + Glycerone phosphate => D-Fructose 1,6-bisphosphate. D-Fructose 1,6-bisphosphate <=> Glycerone phosphate + D-Glyceraldehyde 3-phosphate (R01068, EC 4.1.2.13). Catalysed by fructose-bisphosphate aldolase, class II: fbaA (L0B70_05160).
6) D-Fructose 1,6-bisphosphate => D-Fructose 6-phosphate. D-Fructose 1,6-bisphosphate + H2O <=> D-Fructose 6-phosphate + Orthophosphate (R00762, EC 3.1.3.11). Catalysed by fructose-1,6-bisphosphatase I: fbp (L0B70_08205).
7) D-Fructose 6-phosphate + D-Glyceraldehyde 3-phosphate => D-Erythrose 4-phosphate + D-Xylulose 5-phosphate. Reaction R01067.
8) D-Erythrose 4-phosphate + Glycerone phosphate => Sedoheptulose 1,7-bisphosphate. Sedoheptulose 1,7-bisphosphate <=> Glycerone phosphate + D-Erythrose 4-phosphate (R01829, EC 4.1.2.13). Catalysed by fructose-bisphosphate aldolase, class II: fbaA.
9) From the product of step 7: D-Erythrose 4-phosphate + D-Fructose 6-phosphate => Sedoheptulose 7-phosphate + D-Glyceraldehyde 3-phosphate. Sedoheptulose 7-phosphate + D-Glyceraldehyde 3-phosphate <=> D-Erythrose 4-phosphate + D-Fructose 6-phosphate (R08575, EC 2.2.1.2). Catalysed by transaldolase: tal (L0B70_04390), fsa (L0B70_11660).
10) From the product of step 8: Sedoheptulose 1,7-bisphosphate => Sedoheptulose 7-phosphate. Reaction R01845.
11) Sedoheptulose 7-phosphate + D-Glyceraldehyde 3-phosphate => D-Ribose 5-phosphate + D-Xylulose 5-phosphate. Reaction R01641.
12) D-Ribose 5-phosphate <=> D-Ribulose 5-phosphate (R01056, EC 5.3.1.6). Catalysed by ribose 5-phosphate isomerase B: L0B70_04385.
13) From the product of step 11: D-Xylulose 5-phosphate => D-Ribulose 5-phosphate. D-Ribulose 5-phosphate <=> D-Xylulose 5-phosphate (R01529, EC 5.1.3.1). Catalysed by ribulose-phosphate 3-epimerase: rpe (L0B70_12975).
14) D-Ribulose 5-phosphate => D-Ribulose 1,5-bisphosphate. Reaction R01523.

[Further reactions]
Oxaloacetate => (S)-Malate. (S)-Malate + NAD+ <=> Oxaloacetate + NADH + H+ (R00342, EC 1.1.1.37). Catalysed by malate dehydrogenase: L0B70_02765.
Oxaloacetate => Phosphoenolpyruvate. ATP + Oxaloacetate <=> ADP + Phosphoenolpyruvate + CO2 (R00341, EC 4.1.1.49). Catalysed by phosphoenolpyruvate carboxykinase (ATP): pckA (L0B70_04420).
